Pentose and glucuronate interconversions in Tropheryma whipplei TW08 27
Subsystem of AGORA2 Tropheryma whipplei TW08 27, a genome-scale metabolic model of Tropheryma whipplei TW08 27, version 2.01. It holds 7 reactions and 7 genes.

1. L-arabinitol:NADP oxidoreductase, EC 1.1.1.21
   L-arabinitol + NADP+ <-> L-arabinose + H+ + NADPH  (cytosol)
   Genes: TW_RS00090

2. L-arabinose isomerase, EC 5.3.1.4
   L-arabinose <-> L-Ribulose  (cytosol)
   Genes: manA [TW_RS00695]

3. GDP-L-galactose phosphorylase
   phosphate + GDP-L-galactose <-> D-galactopyranose 1-phosphate + GDP + H+  (cytosol)
   Genes: TW_RS04395 [WP_033800036.1]

4. L-ribulose-5-phosphate 3-epimerase, EC 5.1.3.22, 5.-.-.-
   L-Ribulose 5-phosphate <-> L-Xylulose 5-phosphate  (cytosol)
   Genes: 218496.4.479_38.peg

5. L-ribulose-phosphate 4-epimerase, EC 5.1.3.4
   L-Ribulose 5-phosphate <-> D-xylulose 5-phosphate(2-)  (cytosol)
   Genes: TW_RS03630 or TW_RS03630 [WP_033800021.1]

6. UDPglucoseNAD+ oxidoreductase, EC 1.1.1.22
   H2O + 2 NAD+ + UDPglucose <-> 3 H+ + 2 NADH + UDP-D-glucuronate  (cytosol)

7. xylose isomerase, EC 5.3.1.5
   aldehydo-D-xylose <-> D-xylulose  (cytosol)
   Genes: WP_049767200.1 or TW_RS02290